A KEGG organism pathway
Organism: Rhodobacter capsulatus (Prokaryotes > Bacteria > Alphaproteobacteria > Rhodobacter)
The steps and any description are KEGG's general ones. This genome's genes are matched to them by orthology.

[Reaction sequence 1]
1) D-Glucose 1-phosphate => dTDP-glucose. dTTP + D-Glucose 1-phosphate <=> Diphosphate + dTDP-glucose (R02328, EC 2.7.7.24). Catalysed by glucose-1-phosphate thymidylyltransferase: rfbA (RCAP_rcc00173).
2) dTDP-glucose => dTDP-4-oxo-6-deoxy-D-glucose. dTDP-glucose <=> dTDP-4-oxo-6-deoxy-D-glucose + H2O (R06513, EC 4.2.1.46). Catalysed by dTDP-glucose 4,6-dehydratase: rfbB (RCAP_rcc00176).
3) dTDP-4-oxo-6-deoxy-D-glucose <=> dTDP-4-dehydro-beta-L-rhamnose (R06514, EC 5.1.3.13). Catalysed by dTDP-4-dehydrorhamnose 3,5-epimerase: rfbC (RCAP_rcc00177).
4) dTDP-4-dehydro-beta-L-rhamnose => dTDP-L-rhamnose. dTDP-L-rhamnose + NADP+ <=> dTDP-4-dehydro-beta-L-rhamnose + NADPH + H+ (R02777, EC 1.1.1.133). Catalysed by dTDP-4-dehydrorhamnose reductase: rfbD (RCAP_rcc00174).

[Reaction sequence 2 (genes listed for only part of it)]
1) D-Ribulose 5-phosphate <=> D-Arabinose 5-phosphate. D-Arabinose 5-phosphate <=> D-Ribulose 5-phosphate (R01530, EC 5.3.1.13). Catalysed by arabinose-5-phosphate isomerase: kdsD (RCAP_rcc00114).
2) D-Arabinose 5-phosphate => 3-Deoxy-D-manno-octulosonate 8-phosphate. 3-Deoxy-D-manno-octulosonate 8-phosphate + Orthophosphate <=> Phosphoenolpyruvate + D-Arabinose 5-phosphate + H2O (R03254, EC 2.5.1.55). Catalysed by 2-dehydro-3-deoxyphosphooctonate aldolase (KDO 8-P synthase): kdsA (RCAP_rcc02875).
3) 3-Deoxy-D-manno-octulosonate 8-phosphate => 3-Deoxy-D-manno-octulosonate. Reaction R03350. No gene is listed for this step.
4) 3-Deoxy-D-manno-octulosonate => CMP-3-deoxy-D-manno-octulosonate. CTP + 3-Deoxy-D-manno-octulosonate <=> Diphosphate + CMP-3-deoxy-D-manno-octulosonate (R03351, EC 2.7.7.38). Catalysed by 3-deoxy-manno-octulosonate cytidylyltransferase (CMP-KDO synthetase): kdsB (RCAP_rcc00126).

[Further reactions]
- UDP-glucose => UDP-glucuronate. UDP-glucose + H2O + 2 NAD+ <=> UDP-glucuronate + 2 NADH + 2 H+ (R00286, EC 1.1.1.22). Catalysed by UDPglucose 6-dehydrogenase: ugd (RCAP_rcc01383).
- UDP-N-acetyl-alpha-D-glucosamine => N-Acetyl-D-mannosamine. UDP-N-acetyl-alpha-D-glucosamine + H2O <=> N-Acetyl-D-mannosamine + UDP (R00414, EC 3.2.1.183). Catalysed by UDP-N-acetylglucosamine 2-epimerase (hydrolysing): webC (RCAP_rcc02964).
- D-Glucose 1-phosphate <=> CDP-glucose. CTP + D-Glucose 1-phosphate <=> Diphosphate + CDP-glucose (R00956, EC 2.7.7.33). Catalysed by glucose-1-phosphate cytidylyltransferase: rfbF (RCAP_rcp00021).
- D-Mannose 1-phosphate <=> GDP-mannose. GTP + D-Mannose 1-phosphate <=> Diphosphate + GDP-mannose (R00885, EC 2.7.7.13). Catalysed by mannose-1-phosphate guanylyltransferase / mannose-6-phosphate isomerase: xanB (RCAP_rcc01935).
- D-Glucose 1-phosphate <=> UDP-glucose. UTP + D-Glucose 1-phosphate <=> Diphosphate + UDP-glucose (R00289, EC 2.7.7.9). Catalysed by UTP--glucose-1-phosphate uridylyltransferase: galU (RCAP_rcc00125).
- N-Acetyl-alpha-D-glucosamine 1-phosphate => UDP-N-acetyl-alpha-D-glucosamine. UTP + N-Acetyl-alpha-D-glucosamine 1-phosphate <=> Diphosphate + UDP-N-acetyl-alpha-D-glucosamine (R00416, EC 2.7.7.23). Catalysed by bifunctional UDP-N-acetylglucosamine pyrophosphorylase / glucosamine-1-phosphate N-acetyltransferase: glmU (RCAP_rcc01501).

The pathway described above: O-Antigen nucleotide sugar biosynthesis - Rhodobacter capsulatus
KEGG pathway rcp00541
Class: Metabolism > Glycan biosynthesis and metabolism

[Modules complete in this genome]
- dTDP-L-Rha biosynthesis, Glc-1P => dTDP-L-Rha (M00793)
